One subsystem of EMBL GEMs Thalassobius mediterraneus CECT 5383, a genome-scale metabolic model of Thalassobius mediterraneus CECT 5383: 3 reactions and 2 genes.
The model file names no subsystems; reactions are grouped by the subsystem or pathway that their identifiers have in BiGG, VMH, KEGG or MetaCyc, so a group may be only a fragment of its pathway.

1. Dihydropyrimidinase (5,6-dihydrouracil), EC 3.5.2.2
   5,6-dihydrouracil + H2O => H+ + N-Carbamoyl-beta-alanine  (cytosol)

2. B-ureidopropionase, EC 3.5.1.6
   2 H+ + H2O + N-Carbamoyl-beta-alanine => Beta-Alanine + CO2 + Ammonium  (cytosol)
   Genes: WP_058317072.1

3. Dihydrouracil dehydrogenase (NADP), EC 1.3.1.2
   5,6-dihydrouracil + Nicotinamide adenine dinucleotide phosphate <=> H+ + Nicotinamide adenine dinucleotide phosphate - reduced + Uracil  (cytosol)
   Genes: WP_058317069.1

Subsystem: Pyrimidine catabolism